Glycolysis in Rhodocyclus tenuis

Class: Carbohydrate degradation. Proteins placed by automatic annotation (unreviewed entries).

Sub-pathway: D-glyceraldehyde 3-phosphate and glycerone phosphate from D-glucose
Step 2 of 4: glucose-6-phosphate isomerase (EC 5.3.1.9). Genes: pgi (GGD90_001746, A0A840G666)
  alpha-D-glucose 6-phosphate = beta-D-fructose 6-phosphate [RHEA:11816]
Step 3 of 4: diphosphate--fructose-6-phosphate 1-phosphotransferase (EC 2.7.1.90). Genes: pfp (GGD90_003162, A0A840GK00)
  beta-D-fructose 6-phosphate + diphosphate = beta-D-fructose 1,6-bisphosphate + phosphate + H(+) [RHEA:13613]
Step 4 of 4: fructose-bisphosphate aldolase (EC 4.1.2.13). Genes: GGD90_000085 (A0A840G1B0)
  beta-D-fructose 1,6-bisphosphate = D-glyceraldehyde 3-phosphate + dihydroxyacetone phosphate [RHEA:14729]

Sub-pathway: D-glyceraldehyde 3-phosphate from glycerone phosphate
Step 1 of 1: triose-phosphate isomerase (EC 5.3.1.1). Genes: tpiA (GGD90_002558, A0A840G192)
  D-glyceraldehyde 3-phosphate = dihydroxyacetone phosphate [RHEA:18585]

Sub-pathway: pyruvate from D-glyceraldehyde 3-phosphate
Step 2 of 5: phosphoglycerate kinase (EC 2.7.2.3). Genes: pgk (GGD90_000082, A0A840FZT2)
  (2R)-3-phosphoglycerate + ATP = (2R)-3-phospho-glyceroyl phosphate + ADP [RHEA:14801]
Step 3 of 5: phosphoglycerate mutase (2,3-diphosphoglycerate-dependent) (EC 5.4.2.11); phosphoglycerate mutase (2,3-diphosphoglycerate-independent) (EC 5.4.2.12). Genes: gpmA (GGD90_001765, A0A840FZR8)
  (2R)-2-phosphoglycerate = (2R)-3-phosphoglycerate [RHEA:15901]
Step 4 of 5: phosphopyruvate hydratase (EC 4.2.1.11). Genes: eno (GGD90_001487, A0A840G6T2)
  (2R)-2-phosphoglycerate = phosphoenolpyruvate + H2O [RHEA:10164]
Step 5 of 5: pyruvate kinase (EC 2.7.1.40). Genes: GGD90_000084 (A0A840G1B1)
  pyruvate + ATP = phosphoenolpyruvate + ADP + H(+) [RHEA:18157]
